EMBL GEMs Staphylococcus auricularis DSM 20609: Threonine and Lysine Metabolism
Organism: Staphylococcus auricularis DSM 20609
13 reactions and 13 genes.
The model file names no subsystems; reactions are grouped by the subsystem or pathway that their identifiers have in BiGG, VMH, KEGG or MetaCyc, so a group may be only a fragment of its pathway.

reaction | equation | compartment | EC | gene rule | PMID
ASPK: Aspartate kinase | L-Aspartate + ATP <-> 4-Phospho-L-aspartate + ADP | cytosol | 2.7.2.4 | I6G39_RS06830 [WP_059106923_1] | -
ASAD: Aspartate-semialdehyde dehydrogenase | L-Aspartate 4-semialdehyde + NADP+ + Phosphate <-> 4-Phospho-L-aspartate + H+ + NADPH | cytosol | 1.2.1.11 | I6G39_RS06550 [WP_059106823_1] | -
HSDy: Homoserine dehydrogenase (NADPH) | L-Homoserine + NADP+ <-> L-Aspartate 4-semialdehyde + H+ + NADPH | cytosol | 1.1.1.3 | I6G39_RS06825 [WP_059106924_1] | -
DHDPS: Dihydrodipicolinate synthase | L-Aspartate 4-semialdehyde + Pyruvate -> 2,3-Dihydrodipicolinate + H+ + 2 H2O | cytosol | - | dapA [WP_059106822_1] | -
DHDPRy: Dihydrodipicolinate reductase (NADPH) | 2,3-Dihydrodipicolinate + H+ + NADPH -> NADP+ + 2,3,4,5-Tetrahydrodipicolinate | cytosol | 1.3.1.26 | dapB [WP_059106821_1] | -
THDPS: Tetrahydrodipicolinate succinylase | H2O + Succinyl-CoA + 2,3,4,5-Tetrahydrodipicolinate -> CoA + N-Succinyl-2-L-amino-6-oxoheptanedioate | cytosol | 2.3.1.117 | dapD [WP_059106820_1] | -
SDPTA: Succinyldiaminopimelate transaminase | 2-Oxoglutarate + N-Succinyl-LL-2,6-diaminoheptanedioate <-> L-Glutamate + N-Succinyl-2-L-amino-6-oxoheptanedioate | cytosol | 2.6.1.17 | I6G39_RS10025 [WP_059107973_1] | -
HSK: Homoserine kinase | ATP + L-Homoserine -> ADP + H+ + O-Phospho-L-homoserine | cytosol | 2.7.1.39 | thrB [WP_059106925_1] | -
THRS: Threonine synthase | H2O + O-Phospho-L-homoserine -> Phosphate + L-Threonine | cytosol | 4.2.3.1 | thrC [WP_059106958_1] | -
SDPDS: Succinyl-diaminopimelate desuccinylase | H2O + N-Succinyl-LL-2,6-diaminoheptanedioate -> LL-2,6-Diaminoheptanedioate + Succinate | cytosol | 3.5.1.18 | pepV [WP_059107115_1] or I6G39_RS09640 [WP_059108038_1] | -
DAPE: Diaminopimelate epimerase | LL-2,6-Diaminoheptanedioate <-> Meso-2,6-Diaminoheptanedioate | cytosol | 5.1.1.7 | - | -
DAPDC: Diaminopimelate decarboxylase | Meso-2,6-Diaminoheptanedioate + H+ -> CO2 + L-Lysine | cytosol | 4.1.1.20 | lysA [WP_059106818_1] | -
LYSDC: Lysine decarboxylase | H+ + L-Lysine -> 1,5-Diaminopentane + CO2 | cytosol | 4.1.1.18 | I6G39_RS01385 [WP_059107723_1] | -